MapMan bin: Protein translocation > nucleus > nucleocytoplasmic transport > cargo receptor activities > import karyopherin (KA120)
Species: Zostera marina
Database: MapMan bin assignment (PLAZA 5.0)
Identifier: 23.5.1.2.7
Parent bin: Protein translocation > nucleus > nucleocytoplasmic transport > cargo receptor activities

Genes assigned to this bin (1):
- Zosma01g36640
